Organism: Trochodendron aralioides
Source: MapMan bin assignment (PLAZA 5.0)

Genes assigned to this bin (3):
- TAR381G0750
- TAR381G1576
- TAR625G1113

MapMan bin: Amino acid metabolism > biosynthesis > glutamate family > glutamate-derived amino acids > ornithine > N-acetylglutamate synthase
Identifier: 4.1.1.1.1.1
Parent bin: Amino acid metabolism > biosynthesis > glutamate family > glutamate-derived amino acids > ornithine
